Pyruvate fermentation to lactate in Georgenia subflava

Class: Fermentation. Proteins placed by automatic annotation (unreviewed entries).

Sub-pathway: (S)-lactate from pyruvate
Step 1 of 1: L-lactate dehydrogenase (EC 1.1.1.27). Genes: ldh (GB881_08380, A0A6N7ELQ3)
  (S)-lactate + NAD(+) = pyruvate + NADH + H(+) [RHEA:23444]
